L-proline biosynthesis in Rubrivirga marina

Class: Amino-acid biosynthesis. Proteins placed by automatic annotation (unreviewed entries).

Sub-pathway: L-glutamate 5-semialdehyde from L-glutamate
Step 1 of 2: glutamate 5-kinase (EC 2.7.2.11). Genes: proB (BSZ37_19295, A0A271J635)
  L-glutamate + ATP = L-glutamyl 5-phosphate + ADP [RHEA:14877]
Step 2 of 2: glutamate-5-semialdehyde dehydrogenase (EC 1.2.1.41). Genes: proA (BSZ37_19290, A0A271J5Q8)
  L-glutamate 5-semialdehyde + phosphate + NADP(+) = L-glutamyl 5-phosphate + NADPH + H(+) [RHEA:19541]

Sub-pathway: L-proline from L-glutamate 5-semialdehyde
Step 1 of 1: pyrroline-5-carboxylate reductase (EC 1.5.1.2). Genes: proC (BSZ37_19760, A0A271J570)
  L-proline + NAD(+) = (S)-1-pyrroline-5-carboxylate + NADH + 2 H(+) [RHEA:14105]
  L-proline + NADP(+) = (S)-1-pyrroline-5-carboxylate + NADPH + 2 H(+) [RHEA:14109]
